Organism: Mus musculus (translated from human by orthology)
Evidence: text mining, prediction, high-throughput screens or automatic expansion of pathway diagrams; not curated as such by hand

Text-mined or predicted regulation:
- Transcription factors without a cited paper, each regulates transcription of [this gene product]: Cebpa, Ctcf, E2f4, Egr1, Foxa1, Foxp1, Gata2, Hnf4a, Mitf, Prdm14, Stat1, Tfap2c, Tp53 [PAZAR, DoRothEA confidence D]; E2f1 [RegNetwork, TRED, DoRothEA confidence D]; Gata3 [JASPAR, PAZAR, DoRothEA confidence C]; Maff, Onecut1 [ReMap, DoRothEA confidence D]
- Phosphorylation at Tyr453 by Egfr [BEL-Large-Corpus; PMID 15951569]

Target: Garem1
Identifier: Q3UFT3
Protein name: GRB2-associated and regulator of MAPK protein